L-isoleucine biosynthesis in Capnocytophaga endodontalis

Class: Amino-acid biosynthesis. Proteins placed by automatic annotation (unreviewed entries).

Sub-pathway: 2-oxobutanoate from L-threonine
Step 1 of 1: L-serine ammonia-lyase (EC 4.3.1.17). Genes: CBG49_01270 (A0A1Z4BKN5)
  L-serine = pyruvate + NH4(+) [RHEA:19169]

Sub-pathway: L-isoleucine from 2-oxobutanoate
Step 4 of 4: branched-chain-amino-acid transaminase (EC 2.6.1.42). Genes: CBG49_12715 (A0A1Z4BRL9)
  L-leucine + 2-oxoglutarate = 4-methyl-2-oxopentanoate + L-glutamate [RHEA:18321]
  L-valine + 2-oxoglutarate = 3-methyl-2-oxobutanoate + L-glutamate [RHEA:24813]
  L-isoleucine + 2-oxoglutarate = (S)-3-methyl-2-oxopentanoate + L-glutamate [RHEA:24801]
